Organism: Paenacidovorax caeni. Proteins placed by automatic annotation (unreviewed entries).

Sub-pathway: acetoacetate from (S)-3-hydroxy-3-methylglutaryl-CoA
Step 1 of 1: hydroxymethylglutaryl-CoA lyase (EC 4.1.3.4). Genes: SAMN04489707_100929 (A0A1I7H7T9)
  (3S)-3-hydroxy-3-methylglutaryl-CoA = acetoacetate + acetyl-CoA [RHEA:24404]

Pathway: (S)-3-hydroxy-3-methylglutaryl-CoA degradation (metabolic intermediate metabolism) in Paenacidovorax caeni.
